Organism: Oryza sativa Kitaake
Source: MapMan bin assignment (PLAZA 5.0)

Genes assigned to this bin (5):
OsKitaake02g060900, OsKitaake02g296800, OsKitaake06g238600, OsKitaake08g082900, OsKitaake08g171400

MapMan bin: Coenzyme metabolism > prenylquinone biosynthesis > 4-hydroxybenzoate biosynthesis > p-coumarate:CoA ligase (4CL)
Identifier: 7.8.1.1
Parent bin: Coenzyme metabolism > prenylquinone biosynthesis > 4-hydroxybenzoate biosynthesis
